HEXIM1: predicted functional interactions
Reactome functional interaction network. Organism: Homo sapiens.

HEXIM1 has a predicted functional interaction (classifier score) with CCNT1 (0.91), CCNT2 (0.90), CDK9 (0.92), DHX15 (0.89), HEXIM2 (0.99), HIPK2 (0.89), ILF3 (0.89), LARP7 (0.95), MEPCE (0.93), NKRF (0.91), PPP1R10 (0.89), PSPC1 (0.91), PURB (0.91), SFPQ (0.89), SRSF2 (0.91), YY1 (0.88), ZNF12 (0.91), ZNF350 (0.88).